Organism: archaeon GW2011 AR20, genome GCA_000830315.1 (Other_Archaea); 1 of 12 orthologous groups of one pathway present.

- RibL, FAD synthase (COG0615; EC 2.7.7.2): QT11_C0001G0509 (AJF62651.1, 430 aa)
  FMN + ATP + H(+) = FAD + diphosphate
Not found in this genome: ribA (COG0807), gch3 (COG2429), ArfB (COG1402), RibD1 (COG0117), RibD2 (COG1985), RibB (COG0108), RibE (COG0054), RibC (COG0307), RibCA (COG1731), RifK (COG1339), RibF1 (COG0196)

Pathway or system: Riboflavin/FAD biosynthesis.
